Protein sumoylation in Hermanssonia centrifuga

Class: Protein modification. Proteins placed by automatic annotation (unreviewed entries).

Member. Genes: EW026_g934 (A0A4S4KT29)
  ADP(in) + ATP(out) = ADP(out) + ATP(in) [RHEA:34999]
Other members. Genes: PHLCEN_2v9512 (A0A2R6NQF9), PHLCEN_2v4899 (A0A2R6PFZ7), PHLCEN_2v514 (A0A2R6S5W0), EW026_g843 (A0A4S4KTF3)
